# RNA processing > RNA 3'-end processing > mRNA polyadenylation > Cleavage Stimulatory Factor (CstF) complex > component CstF50

Organism: Lolium perenne
Source: MapMan bin assignment (PLAZA 5.0)

Genes assigned to this bin (1):
- V3.Lp_chr4_0G5256

Identifier: 16.3.1.3.3
Parent bin: RNA processing > RNA 3'-end processing > mRNA polyadenylation > Cleavage Stimulatory Factor (CstF) complex
